Organism: Gymnodraco acuticeps. Proteins placed by automatic annotation (unreviewed entries).

Sub-pathway: myo-inositol from D-glucose 6-phosphate
Step 1 of 2: inositol-3-phosphate synthase (EC 5.5.1.4). Genes: LOC117540523 (A0A6P8TGU9)
  D-glucose 6-phosphate = 1D-myo-inositol 3-phosphate [RHEA:10716]
Step 2 of 2: inositol-phosphate phosphatase (EC 3.1.3.25). Genes: LOC117544804 (A0A6P8U0C1), LOC117556780 (A0A6P8VD89)
  a myo-inositol phosphate + H2O = myo-inositol + phosphate [RHEA:24056]
Step 2 of 2: inositol-phosphate phosphatase (EC 3.1.3.25); D-galactose 1-phosphate phosphatase (EC 3.1.3.94). Genes: LOC117556781 (A0A6P8WL22)
  a myo-inositol phosphate + H2O = myo-inositol + phosphate [RHEA:24056]
  alpha-D-glucose 1-phosphate + H2O = D-glucose + phosphate [RHEA:19933]
  1D-myo-inositol 6-phosphate + H2O = myo-inositol + phosphate [RHEA:44160]
  adenosine 2'-phosphate + H2O = adenosine + phosphate [RHEA:37343]
  1D-myo-inositol 4-phosphate + H2O = myo-inositol + phosphate [RHEA:30735]
  alpha-D-galactose 1-phosphate + H2O = D-galactose + phosphate [RHEA:29315]
  1D-myo-inositol 1-phosphate + H2O = myo-inositol + phosphate [RHEA:27670]
  1D-myo-inositol 2-phosphate + H2O = myo-inositol + phosphate [RHEA:44152]
  glycerol 2-phosphate + H2O = glycerol + phosphate [RHEA:13105]
  1D-myo-inositol 3-phosphate + H2O = myo-inositol + phosphate [RHEA:30739]
  1D-myo-inositol 5-phosphate + H2O = myo-inositol + phosphate [RHEA:44156]
  beta-D-fructose 1-phosphate + H2O = D-fructose + phosphate [RHEA:35603]
  scyllo-inositol 1-phosphate + H2O = scyllo-inositol + phosphate [RHEA:82131]
  D-glucose 6-phosphate + H2O = D-glucose + phosphate [RHEA:16689]
Step 2 of 2: inositol-phosphate phosphatase (EC 3.1.3.25); D-galactose 1-phosphate phosphatase (EC 3.1.3.94). Genes: LOC117544647 (A0A6P8TZC7)
  a myo-inositol phosphate + H2O = myo-inositol + phosphate [RHEA:24056]
  1D-myo-inositol 3-phosphate + H2O = myo-inositol + phosphate [RHEA:30739]
  1D-myo-inositol 5-phosphate + H2O = myo-inositol + phosphate [RHEA:44156]
  alpha-D-galactose 1-phosphate + H2O = D-galactose + phosphate [RHEA:29315]
  glycerol 2-phosphate + H2O = glycerol + phosphate [RHEA:13105]
  1D-myo-inositol 4-phosphate + H2O = myo-inositol + phosphate [RHEA:30735]
  1D-myo-inositol 1-phosphate + H2O = myo-inositol + phosphate [RHEA:27670]
  1D-myo-inositol 2-phosphate + H2O = myo-inositol + phosphate [RHEA:44152]
  alpha-D-glucose 1-phosphate + H2O = D-glucose + phosphate [RHEA:19933]
  adenosine 2'-phosphate + H2O = adenosine + phosphate [RHEA:37343]
  1D-myo-inositol 6-phosphate + H2O = myo-inositol + phosphate [RHEA:44160]
  D-glucose 6-phosphate + H2O = D-glucose + phosphate [RHEA:16689]
  scyllo-inositol 1-phosphate + H2O = scyllo-inositol + phosphate [RHEA:82131]
  beta-D-fructose 1-phosphate + H2O = D-fructose + phosphate [RHEA:35603]

Pathway: myo-inositol biosynthesis (polyol metabolism) in Gymnodraco acuticeps.
